Organism: Paenibacillus graminis. Proteins placed by automatic annotation (unreviewed entries).

Other members. Genes: PGRAT_08205 (A0A089M1J4), PGRAT_08115 (A0A089M338), PGRAT_08210 (A0A089M350), PGRAT_08175 (A0A089M7X0), PGRAT_03650 (A0A089NCZ9)

Pathway: bacillaene biosynthesis (antibiotic biosynthesis) in Paenibacillus graminis.
